Regulon: LOC106312330 targets
Species: Brassica oleracea
Database: PlantRegMap

Genes with the motif in their promoter (1191):
LOC106292271, LOC106292360, LOC106292434, LOC106292446, LOC106292465, LOC106292576, LOC106292599, LOC106292650, LOC106292653, LOC106292693, LOC106292699, LOC106292721, LOC106292739, LOC106292777, LOC106292800, LOC106292804, LOC106292808, LOC106292831, LOC106292846, LOC106292886, LOC106292929, LOC106292979, LOC106292983, LOC106293030, LOC106293157,
LOC106293221, LOC106293225, LOC106293330, LOC106293361, LOC106293398, LOC106293503, LOC106293564, LOC106293574, LOC106293699, LOC106293726, LOC106293735, LOC106293819, LOC106293845, LOC106293866, LOC106293867, LOC106293961, LOC106293964, LOC106293965, LOC106293986, LOC106294115, LOC106294197, LOC106294334, LOC106294517, LOC106294522, LOC106294529,
LOC106294533, LOC106294585, LOC106294595, LOC106294629, LOC106294674, LOC106294852, LOC106294873, LOC106294922, LOC106294935, LOC106294936, LOC106294988, LOC106295010, LOC106295075, LOC106295179, LOC106295182, LOC106295198, LOC106295214, LOC106295254, LOC106295295, LOC106295317, LOC106295326, LOC106295336, LOC106295352, LOC106295433, LOC106295443,
LOC106295493, LOC106295504, LOC106295526, LOC106295567, LOC106295618, LOC106295649, LOC106295661, LOC106295683, LOC106295746, LOC106295747, LOC106295791, LOC106295825, LOC106295851, LOC106295889, LOC106295908, LOC106295910, LOC106296034, LOC106296063, LOC106296088, LOC106296200, LOC106296208, LOC106296248, LOC106296254, LOC106296276, LOC106296317,
LOC106296431, LOC106296445, LOC106296480, LOC106296504, LOC106296563, LOC106296653, LOC106296686, LOC106296801, LOC106296824, LOC106296825, LOC106296853, LOC106296859, LOC106296880, LOC106296949, LOC106296987, LOC106297016, LOC106297024, LOC106297050, LOC106297063, LOC106297090, LOC106297094, LOC106297166, LOC106297175, LOC106297265, LOC106297555,
LOC106297584, LOC106297607, LOC106297666, LOC106297667, LOC106297670, LOC106297737, LOC106297903, LOC106297984, LOC106298002, LOC106298009, LOC106298022, LOC106298067, LOC106298125, LOC106298148, LOC106298201, LOC106298271, LOC106298305, LOC106298326, LOC106298335, LOC106298369, LOC106298370, LOC106298378, LOC106298407, LOC106298411, LOC106298441,
LOC106298469, LOC106298506, LOC106298533, LOC106298537, LOC106298550, LOC106298579, LOC106298626, LOC106298796, LOC106298885, LOC106298890, LOC106298891, LOC106298937, LOC106299012, LOC106299127, LOC106299167, LOC106299175, LOC106299199, LOC106299251, LOC106299267, LOC106299395, LOC106299445, LOC106299502, LOC106299530, LOC106299583, LOC106299595,
LOC106299644, LOC106299647, LOC106299648, LOC106299772, LOC106299776, LOC106299778, LOC106299867, LOC106299879, LOC106299882, LOC106299947, LOC106299953, LOC106299969, LOC106299998, LOC106300031, LOC106300032, LOC106300089, LOC106300127, LOC106300204, LOC106300216, LOC106300217, LOC106300300, LOC106300315, LOC106300439, LOC106300447, LOC106300458,
LOC106300466, LOC106300469, LOC106300477, LOC106300510, LOC106300550, LOC106300565, LOC106300591, LOC106300615, LOC106300647, LOC106300708, LOC106300739, LOC106300740, LOC106300749, LOC106300765, LOC106300805, LOC106300806, LOC106300807, LOC106300829, LOC106300836, LOC106300845, LOC106300873, LOC106300887, LOC106300899, LOC106300922, LOC106300957,
LOC106301100, LOC106301113, LOC106301204, LOC106301231, LOC106301294, LOC106301388, LOC106301392, LOC106301498, LOC106301507, LOC106301513, LOC106301545, LOC106301582, LOC106301584, LOC106301747, LOC106301794, LOC106301818, LOC106301888, LOC106301973, LOC106301999, LOC106302000, LOC106302062, LOC106302072, LOC106302102, LOC106302117, LOC106302155,
LOC106302156, LOC106302168, LOC106302298, LOC106302347, LOC106302397, LOC106302406, LOC106302414, LOC106302418, LOC106302528, LOC106302547, LOC106302580, LOC106302783, LOC106302897, LOC106303024, LOC106303067, LOC106303073, LOC106303311, LOC106303410, LOC106303480, LOC106303579, LOC106303589, LOC106303593, LOC106303703, LOC106303740, LOC106303774,
LOC106303859, LOC106303861, LOC106303884, LOC106303901, LOC106303942, LOC106304031, LOC106304073, LOC106304079, LOC106304137, LOC106304185, LOC106304255, LOC106304295, LOC106304329, LOC106304340, LOC106304366, LOC106304451, LOC106304466, LOC106304509, LOC106304528, LOC106304664, LOC106304686, LOC106304900, LOC106304918, LOC106304944, LOC106304953,
LOC106305158, LOC106305198, LOC106305354, LOC106305378, LOC106305412, LOC106305430, LOC106305487, LOC106305605, LOC106305626, LOC106305694, LOC106305698, LOC106305707, LOC106305709, LOC106305728, LOC106305786, LOC106305787, LOC106305831, LOC106305833, LOC106305842, LOC106305890, LOC106305953, LOC106305997, LOC106306022, LOC106306198, LOC106306218,
LOC106306280, LOC106306355, LOC106306452, LOC106306577, LOC106306603, LOC106306605, LOC106306615, LOC106306794, LOC106306804, LOC106306822, LOC106306823, LOC106306856, LOC106306880, LOC106306910, LOC106306952, LOC106306961, LOC106306989, LOC106307016, LOC106307039, LOC106307088, LOC106307155, LOC106307176, LOC106307197, LOC106307272, LOC106307286,
LOC106307355, LOC106307358, LOC106307365, LOC106307412, LOC106307444, LOC106307445, LOC106307450, LOC106307460, LOC106307461, LOC106307469, LOC106307472, LOC106307530, LOC106307565, LOC106307570, LOC106307579, LOC106307631, LOC106307648, LOC106307649, LOC106307675, LOC106307679, LOC106307717, LOC106307739, LOC106307757, LOC106307811, LOC106307812,
LOC106307816, LOC106307861, LOC106307919, LOC106307951, LOC106307983, LOC106307992, LOC106308021, LOC106308044, LOC106308060, LOC106308152, LOC106308305, LOC106308322, LOC106308335, LOC106308344, LOC106308369, LOC106308406, LOC106308434, LOC106308528, LOC106308608, LOC106308902, LOC106308938, LOC106308985, LOC106309000, LOC106309012, LOC106309054,
LOC106309176, LOC106309179, LOC106309317, LOC106309370, LOC106309479, LOC106309500, LOC106309594, LOC106309628, LOC106309630, LOC106309651, LOC106309687, LOC106309728, LOC106309735, LOC106309737, LOC106309756, LOC106309771, LOC106309914, LOC106309917, LOC106309966, LOC106310049, LOC106310126, LOC106310130, LOC106310139, LOC106310192, LOC106310218,
LOC106310400, LOC106310413, LOC106310474, LOC106310504, LOC106310505, LOC106310530, LOC106310536, LOC106310551, LOC106310618, LOC106310673, LOC106310683, LOC106310713, LOC106310727, LOC106310733, LOC106310881, LOC106311037, LOC106311085, LOC106311087, LOC106311311, LOC106311369, LOC106311472, LOC106311510, LOC106311564, LOC106311589, LOC106311616,
LOC106311627, LOC106311654, LOC106311671, LOC106311680, LOC106311688, LOC106311735, LOC106311771, LOC106311843, LOC106311954, LOC106311999, LOC106312011, LOC106312049, LOC106312114, LOC106312134, LOC106312161, LOC106312190, LOC106312221, LOC106312227, LOC106312257, LOC106312258, LOC106312289, LOC106312293, LOC106312318, LOC106312360, LOC106312403,
LOC106312435, LOC106312444, LOC106312445, LOC106312449, LOC106312528, LOC106312544, LOC106312614, LOC106312646, LOC106312662, LOC106312690, LOC106312706, LOC106312751, LOC106312763, LOC106312796, LOC106312835, LOC106312837, LOC106312934, LOC106312956, LOC106313020, LOC106313030, LOC106313035, LOC106313041, LOC106313103, LOC106313124, LOC106313125,
LOC106313164, LOC106313206, LOC106313217, LOC106313360, LOC106313386, LOC106313420, LOC106313478, LOC106313480, LOC106313487, LOC106313505, LOC106313540, LOC106313552, LOC106313559, LOC106313586, LOC106313614, LOC106313661, LOC106313666, LOC106313706, LOC106313724, LOC106313810, LOC106313836, LOC106313891, LOC106313905, LOC106313923, LOC106313944,
LOC106314003, LOC106314058, LOC106314078, LOC106314208, LOC106314232, LOC106314248, LOC106314300, LOC106314393, LOC106314401, LOC106314415, LOC106314444, LOC106314480, LOC106314568, LOC106314823, LOC106314841, LOC106314867, LOC106314878, LOC106315028, LOC106315101, LOC106315156, LOC106315193, LOC106315194, LOC106315225, LOC106315245, LOC106315248,
LOC106315298, LOC106315306, LOC106315322, LOC106315353, LOC106315402, LOC106315529, LOC106315531, LOC106315573, LOC106315587, LOC106315599, LOC106315610, LOC106315646, LOC106315692, LOC106315832, LOC106315861, LOC106315914, LOC106315938, LOC106315941, LOC106315944, LOC106315957, LOC106315991, LOC106316083, LOC106316100, LOC106316157, LOC106316185,
LOC106316199, LOC106316209, LOC106316298, LOC106316346, LOC106316386, LOC106316429, LOC106316433, LOC106316451, LOC106316452, LOC106316459, LOC106316490, LOC106316573, LOC106316596, LOC106316609, LOC106316613, LOC106316632, LOC106316655, LOC106316669, LOC106316680, LOC106316775, LOC106316856, LOC106316971, LOC106316975, LOC106317086, LOC106317103,
LOC106317107, LOC106317133, LOC106317144, LOC106317164, LOC106317183, LOC106317201, LOC106317223, LOC106317258, LOC106317274, LOC106317295, LOC106317338, LOC106317462, LOC106317534, LOC106317556, LOC106317574, LOC106317587, LOC106317600, LOC106317612, LOC106317621, LOC106317716, LOC106317780, LOC106317878, LOC106317942, LOC106317992, LOC106318006,
LOC106318097, LOC106318099, LOC106318110, LOC106318131, LOC106318134, LOC106318145, LOC106318181, LOC106318237, LOC106318241, LOC106318245, LOC106318275, LOC106318429, LOC106318497, LOC106318610, LOC106318617, LOC106318626, LOC106318630, LOC106318642, LOC106318697, LOC106318760, LOC106318868, LOC106318882, LOC106318924, LOC106319014, LOC106319130,
LOC106319160, LOC106319166, LOC106319212, LOC106319274, LOC106319309, LOC106319450, LOC106319459, LOC106319462, LOC106319515, LOC106319630, LOC106319665, LOC106319701, LOC106319706, LOC106319732, LOC106319772, LOC106319818, LOC106319833, LOC106319836, LOC106319846, LOC106319873, LOC106319887, LOC106319923, LOC106319934, LOC106319936, LOC106319941,
LOC106320012, LOC106320022, LOC106320112, LOC106320137, LOC106320163, LOC106320416, LOC106320470, LOC106320541, LOC106320623, LOC106320646, LOC106320680, LOC106320782, LOC106320836, LOC106320971, LOC106320972, LOC106320976, LOC106321012, LOC106321019, LOC106321035, LOC106321040, LOC106321076, LOC106321229, LOC106321235, LOC106321350, LOC106321351,
LOC106321395, LOC106321439, LOC106321460, LOC106321604, LOC106321631, LOC106321689, LOC106321936, LOC106321995, LOC106322008, LOC106322045, LOC106322448, LOC106322551, LOC106322553, LOC106322590, LOC106322655, LOC106322678, LOC106322679, LOC106322684, LOC106322720, LOC106322808, LOC106322810, LOC106322827, LOC106322859, LOC106322865, LOC106322872,
LOC106322878, LOC106322896, LOC106322993, LOC106323067, LOC106323119, LOC106323128, LOC106323338, LOC106323406, LOC106323414, LOC106323514, LOC106323542, LOC106323610, LOC106323649, LOC106323675, LOC106323880, LOC106324010, LOC106324110, LOC106324193, LOC106324233, LOC106324236, LOC106324310, LOC106324361, LOC106324382, LOC106324390, LOC106324395,
LOC106324554, LOC106324578, LOC106324589, LOC106324590, LOC106324608, LOC106324630, LOC106324633, LOC106324674, LOC106324693, LOC106324718, LOC106324785, LOC106324822, LOC106324898, LOC106324925, LOC106325049, LOC106325088, LOC106325107, LOC106325180, LOC106325200, LOC106325302, LOC106325406, LOC106325431, LOC106325528, LOC106325561, LOC106325590,
LOC106325714, LOC106325729, LOC106325743, LOC106325795, LOC106325799, LOC106325814, LOC106325862, LOC106326119, LOC106326181, LOC106326187, LOC106326206, LOC106326210, LOC106326260, LOC106326374, LOC106326378, LOC106326414, LOC106326518, LOC106326532, LOC106326637, LOC106326752, LOC106326772, LOC106326932, LOC106326940, LOC106326958, LOC106326982,
LOC106327025, LOC106327048, LOC106327131, LOC106327180, LOC106327199, LOC106327272, LOC106327310, LOC106327423, LOC106327550, LOC106327557, LOC106327581, LOC106327638, LOC106327646, LOC106327673, LOC106327706, LOC106327726, LOC106327792, LOC106327820, LOC106327864, LOC106327880, LOC106327909, LOC106327986, LOC106327988, LOC106328029, LOC106328150,
LOC106328153, LOC106328219, LOC106328251, LOC106328266, LOC106328366, LOC106328387, LOC106328436, LOC106328479, LOC106328610, LOC106328677, LOC106328679, LOC106328682, LOC106328697, LOC106328738, LOC106328779, LOC106328825, LOC106328850, LOC106328898, LOC106328933, LOC106328936, LOC106328960, LOC106329018, LOC106329049, LOC106329077, LOC106329120,
LOC106329225, LOC106329233, LOC106329338, LOC106329355, LOC106329366, LOC106329590, LOC106329662, LOC106329688, LOC106329735, LOC106329737, LOC106329801, LOC106329851, LOC106330047, LOC106330091, LOC106330138, LOC106330217, LOC106330231, LOC106330236, LOC106330610, LOC106330652, LOC106330698, LOC106330719, LOC106330776, LOC106330804, LOC106330817,
LOC106330834, LOC106330919, LOC106331065, LOC106331235, LOC106331236, LOC106331281, LOC106331324, LOC106331347, LOC106331360, LOC106331441, LOC106331555, LOC106331625, LOC106331628, LOC106331688, LOC106331714, LOC106331834, LOC106331863, LOC106331987, LOC106332012, LOC106332025, LOC106332064, LOC106332074, LOC106332078, LOC106332144, LOC106332152,
LOC106332192, LOC106332294, LOC106332320, LOC106332360, LOC106332463, LOC106332502, LOC106332583, LOC106332593, LOC106332661, LOC106332675, LOC106332742, LOC106332744, LOC106332831, LOC106332951, LOC106332965, LOC106332968, LOC106333015, LOC106333110, LOC106333119, LOC106333143, LOC106333239, LOC106333253, LOC106333267, LOC106333301, LOC106333328,
LOC106333367, LOC106333376, LOC106333496, LOC106333503, LOC106333608, LOC106333770, LOC106333771, LOC106333812, LOC106333815, LOC106333995, LOC106334115, LOC106334299, LOC106334351, LOC106334373, LOC106334397, LOC106334520, LOC106334536, LOC106334541, LOC106334549, LOC106334567, LOC106334593, LOC106334636, LOC106334684, LOC106334685, LOC106334702,
LOC106334750, LOC106334756, LOC106334769, LOC106334800, LOC106334950, LOC106334974, LOC106335037, LOC106335039, LOC106335043, LOC106335064, LOC106335121, LOC106335140, LOC106335141, LOC106335147, LOC106335173, LOC106335195, LOC106335215, LOC106335225, LOC106335242, LOC106335308, LOC106335355, LOC106335371, LOC106335380, LOC106335412, LOC106335457,
LOC106335521, LOC106335539, LOC106335668, LOC106335679, LOC106335688, LOC106335697, LOC106335704, LOC106335773, LOC106335780, LOC106335792, LOC106335888, LOC106335891, LOC106335976, LOC106335999, LOC106336017, LOC106336019, LOC106336028, LOC106336073, LOC106336188, LOC106336315, LOC106336321, LOC106336391, LOC106336394, LOC106336409, LOC106336411,
LOC106336452, LOC106336463, LOC106336515, LOC106336538, LOC106336591, LOC106336632, LOC106336655, LOC106336656, LOC106336700, LOC106336796, LOC106336820, LOC106336824, LOC106336842, LOC106336988, LOC106336999, LOC106337073, LOC106337134, LOC106337169, LOC106337191, LOC106337393, LOC106337422, LOC106337458, LOC106337536, LOC106337545, LOC106337599,
LOC106337625, LOC106337627, LOC106337652, LOC106337695, LOC106337790, LOC106338063, LOC106338120, LOC106338179, LOC106338272, LOC106338682, LOC106338799, LOC106338849, LOC106339006, LOC106339023, LOC106339117, LOC106339162, LOC106339187, LOC106339302, LOC106339311, LOC106339328, LOC106339344, LOC106339471, LOC106339495, LOC106339554, LOC106339585,
LOC106339749, LOC106339791, LOC106339834, LOC106339851, LOC106339865, LOC106339879, LOC106339923, LOC106340025, LOC106340050, LOC106340065, LOC106340121, LOC106340173, LOC106340287, LOC106340360, LOC106340361, LOC106340369, LOC106340390, LOC106340418, LOC106340477, LOC106340486, LOC106340683, LOC106340764, LOC106340785, LOC106340824, LOC106340851,
LOC106340910, LOC106340984, LOC106341015, LOC106341025, LOC106341030, LOC106341034, LOC106341099, LOC106341112, LOC106341244, LOC106341310, LOC106341323, LOC106341351, LOC106341354, LOC106341381, LOC106341384, LOC106341445, LOC106341447, LOC106341604, LOC106341612, LOC106341613, LOC106341713, LOC106341726, LOC106341778, LOC106341789, LOC106341875,
LOC106341933, LOC106341944, LOC106341988, LOC106342015, LOC106342016, LOC106342071, LOC106342096, LOC106342160, LOC106342281, LOC106342314, LOC106342358, LOC106342407, LOC106342421, LOC106342433, LOC106342501, LOC106342522, LOC106342672, LOC106342680, LOC106342692, LOC106342756, LOC106342794, LOC106342833, LOC106342850, LOC106342878, LOC106342891,
LOC106342901, LOC106342903, LOC106342917, LOC106342918, LOC106342959, LOC106342976, LOC106343005, LOC106343091, LOC106343099, LOC106343113, LOC106343127, LOC106343144, LOC106343158, LOC106343316, LOC106343327, LOC106343360, LOC106343391, LOC106343430, LOC106343431, LOC106343537, LOC106343574, LOC106343675, LOC106343693, LOC106343737, LOC106343751,
LOC106343757, LOC106343768, LOC106343813, LOC106343828, LOC106343870, LOC106343928, LOC106343954, LOC106344073, LOC106344093, LOC106344095, LOC106344133, LOC106344144, LOC106344208, LOC106344229, LOC106344323, LOC106344328, LOC106344435, LOC106344485, LOC106344507, LOC106344531, LOC106344547, LOC106344619, LOC106344842, LOC106344910, LOC106344942,
LOC106344989, LOC106345106, TRNAA-AGC, TRNAD-GUC, TRNAE-CUC, TRNAF-GAA, TRNAK-UUU, TRNAM-CAU, TRNAN-GUU, TRNAP-AGG, TRNAP-UGG, TRNAR-CCG, TRNAS-UGA, TRNAT-CGU, TRNAV-AAC, TRNAY-GUA
